A KEGG organism pathway
Organism: Streptomyces roseicoloratus (Prokaryotes > Bacteria > Actinomycetota > Streptomyces)
The steps and any description are KEGG's general ones. This genome's genes are matched to them by orthology.

Reaction sequence 1 (genes listed for only part of it)
Step 1: Phosphoenolpyruvate + D-Erythrose 4-phosphate => 2-Dehydro-3-deoxy-D-arabino-heptonate 7-phosphate. Phosphoenolpyruvate + D-Erythrose 4-phosphate + H2O <=> 2-Dehydro-3-deoxy-D-arabino-heptonate 7-phosphate + Orthophosphate (R01826, EC 2.5.1.54). Catalysed by 3-deoxy-7-phosphoheptulonate synthase: RGF97_25395.
Step 2: 2-Dehydro-3-deoxy-D-arabino-heptonate 7-phosphate => 3-Dehydroquinate. 2-Dehydro-3-deoxy-D-arabino-heptonate 7-phosphate <=> 3-Dehydroquinate + Orthophosphate (R03083, EC 4.2.3.4). Catalysed by 3-dehydroquinate synthase: aroB (RGF97_28595).
Step 3: 3-Dehydroquinate <=> 3-Dehydroshikimate. 3-Dehydroquinate <=> 3-Dehydroshikimate + H2O (R03084, EC 4.2.1.10). Catalysed by 3-dehydroquinate dehydratase II: aroQ (RGF97_28600).
Step 4: 3-Dehydroshikimate <=> Shikimate. Reaction R02413. No gene is listed for this step.
Step 5: Shikimate => Shikimate 3-phosphate. ATP + Shikimate <=> ADP + Shikimate 3-phosphate (R02412, EC 2.7.1.71). Catalysed by shikimate kinase: RGF97_28590.
Step 6: Shikimate 3-phosphate <=> 5-O-(1-Carboxyvinyl)-3-phosphoshikimate. Phosphoenolpyruvate + Shikimate 3-phosphate <=> Orthophosphate + 5-O-(1-Carboxyvinyl)-3-phosphoshikimate (R03460, EC 2.5.1.19). Catalysed by 3-phosphoshikimate 1-carboxyvinyltransferase: aroA (RGF97_10175).
Step 7: 5-O-(1-Carboxyvinyl)-3-phosphoshikimate => Chorismate. 5-O-(1-Carboxyvinyl)-3-phosphoshikimate <=> Chorismate + Orthophosphate (R01714, EC 4.2.3.5). Catalysed by chorismate synthase: aroC (RGF97_28585).

Reaction sequence 2
Step 1: Chorismate => Anthranilate. Chorismate + Ammonia <=> Anthranilate + Pyruvate + H2O (R00985, EC 4.1.3.27). Catalysed by anthranilate synthase component I: RGF97_25815. Alternatively: Chorismate + L-Glutamine <=> Anthranilate + Pyruvate + L-Glutamate (R00986, EC 4.1.3.27). Catalysed by anthranilate synthase component I: RGF97_25815.
Step 2: Anthranilate <=> N-(5-Phospho-D-ribosyl)anthranilate. N-(5-Phospho-D-ribosyl)anthranilate + Diphosphate <=> Anthranilate + 5-Phospho-alpha-D-ribose 1-diphosphate (R01073, EC 2.4.2.18). Catalysed by anthranilate phosphoribosyltransferase: trpD (RGF97_25250).
Step 3: N-(5-Phospho-D-ribosyl)anthranilate <=> 1-(2-Carboxyphenylamino)-1-deoxy-D-ribulose 5-phosphate (R03509, EC 5.3.1.24). Catalysed by phosphoribosyl isomerase A: priA (RGF97_25780).
Step 4: 1-(2-Carboxyphenylamino)-1-deoxy-D-ribulose 5-phosphate <=> Indoleglycerol phosphate. 1-(2-Carboxyphenylamino)-1-deoxy-D-ribulose 5-phosphate <=> Indoleglycerol phosphate + CO2 + H2O (R03508, EC 4.1.1.48). Catalysed by indole-3-glycerol phosphate synthase: trpC (RGF97_25835).
Step 5: Indoleglycerol phosphate <=> L-Tryptophan. L-Serine + Indoleglycerol phosphate <=> L-Tryptophan + D-Glyceraldehyde 3-phosphate + H2O (R02722, EC 4.2.1.20). Catalysed by tryptophan synthase alpha chain: trpA (RGF97_25850); tryptophan synthase beta chain: trpB (RGF97_25845).

Reaction sequence 3
Step 1: Chorismate <=> Prephenate (R01715, EC 5.4.99.5). Catalysed by chorismate mutase: RGF97_26035; chorismate mutase: RGF97_12185; chorismate mutase: RGF97_03385.
Step 2: Prephenate <=> 3-(4-Hydroxyphenyl)pyruvate. Prephenate + NAD+ <=> 3-(4-Hydroxyphenyl)pyruvate + CO2 + NADH + H+ (R01728, EC 1.3.1.12). Catalysed by prephenate dehydrogenase: RGF97_27250.
Step 3: 3-(4-Hydroxyphenyl)pyruvate <=> L-Tyrosine. L-Tyrosine + 2-Oxoglutarate <=> 3-(4-Hydroxyphenyl)pyruvate + L-Glutamate (R00734, EC 2.6.1.1, 2.6.1.9). Catalysed by aspartate aminotransferase: RGF97_12825, RGF97_22330; histidinol-phosphate aminotransferase: cobC (RGF97_26725).

Further reactions
* Phenylpyruvate <=> L-Phenylalanine. L-Phenylalanine + 2-Oxoglutarate <=> Phenylpyruvate + L-Glutamate (R00694, EC 2.6.1.1, 2.6.1.9). Catalysed by aspartate aminotransferase: RGF97_12825, RGF97_22330; histidinol-phosphate aminotransferase: cobC.
* Chorismate => (4R,5R)-4,5-Dihydroxycyclohexa-1(6),2-diene-1-carboxylate. Chorismate + H2O <=> (4R,5R)-4,5-Dihydroxycyclohexa-1(6),2-diene-1-carboxylate + Pyruvate (R10583, EC 3.3.2.13). Catalysed by chorismatase: RGF97_13795.
* Indoleglycerol phosphate <=> Indole. Indoleglycerol phosphate <=> Indole + D-Glyceraldehyde 3-phosphate (R02340, EC 4.2.1.20). Catalysed by tryptophan synthase alpha chain: trpA; tryptophan synthase beta chain: trpB.
* Indole => L-Tryptophan. L-Serine + Indole <=> L-Tryptophan + H2O (R00674, EC 4.2.1.20). Catalysed by tryptophan synthase alpha chain: trpA; tryptophan synthase beta chain: trpB.

The pathway described above: Phenylalanine, tyrosine and tryptophan biosynthesis - Streptomyces roseicoloratus
KEGG pathway sroc00400
Class: Metabolism > Amino acid metabolism
